Organism: Digitaria exilis
Source: MapMan bin assignment (PLAZA 5.0)

Genes assigned to this bin (13):
Dexi6A01G0010030, Dexi1A01G0009110, Dexi3B01G0030720, Dexi3A01G0029540, Dexi4B01G0015890, Dexi4B01G0003320, Dexi9B01G0021150, Dexi9A01G0021680, Dexi1B01G0008820, Dexi7B01G0021060, Dexi4A01G0003110, Dexi7A01G0020330, Dexi4A01G0016080

MapMan bin: Cell wall organisation > pectin > modification and degradation > pectate lyase
Identifier: 21.3.5.2
Parent bin: Cell wall organisation > pectin > modification and degradation
